A KEGG organism pathway
Organism: Mariniblastus fucicola (Prokaryotes > Bacteria > Planctomycetota > Mariniblastus)
Genes are placed on KEGG's reference pathway by orthology. The organism may not use every step.

Reaction sequence 1:
1) L-Serine <=> O-Acetyl-L-serine. L-Serine + Acetyl-CoA <=> O-Acetyl-L-serine + CoA (R00586, EC 2.3.1.30). Catalysed by serine O-acetyltransferase: cysE (MFFC18_49750).
2) O-Acetyl-L-serine + Hydrogen sulfide => L-Cysteine. O-Acetyl-L-serine + Hydrogen sulfide <=> L-Cysteine + Acetate (R00897, EC 2.5.1.47). Catalysed by cysteine synthase: cysK1_2 (MFFC18_44840), cysK1_1 (MFFC18_41520).

Reaction sequence 2 (genes listed for only part of it):
1) L-Aspartate => 4-Phospho-L-aspartate. ATP + L-Aspartate <=> ADP + 4-Phospho-L-aspartate (R00480, EC 2.7.2.4). Catalysed by aspartate kinase: ask (MFFC18_10890).
2) 4-Phospho-L-aspartate => L-Aspartate 4-semialdehyde. L-Aspartate 4-semialdehyde + Orthophosphate + NADP+ <=> 4-Phospho-L-aspartate + NADPH + H+ (R02291, EC 1.2.1.11). Catalysed by aspartate-semialdehyde dehydrogenase: asd (MFFC18_41920).
3) L-Aspartate 4-semialdehyde <=> L-Homoserine. L-Homoserine + NAD+ <=> L-Aspartate 4-semialdehyde + NADH + H+ (R01773, EC 1.1.1.3). Catalysed by homoserine dehydrogenase: hom (MFFC18_36540). Alternatively: L-Homoserine + NADP+ <=> L-Aspartate 4-semialdehyde + NADPH + H+ (R01775, EC 1.1.1.3). Catalysed by homoserine dehydrogenase: hom.
4) L-Homoserine <=> O-Succinyl-L-homoserine. Reaction R01777. No gene is listed for this step.
5) O-Succinyl-L-homoserine => L-Cystathionine. O-Succinyl-L-homoserine + L-Cysteine <=> L-Cystathionine + Succinate (R03260, EC 2.5.1.48). Catalysed by cystathionine gamma-synthase: mdeA_2 (MFFC18_35360).
6) From the product of step 3: L-Homoserine => O-Phospho-L-homoserine. Reaction R01771. No gene is listed for this step.
7) O-Phospho-L-homoserine => L-Cystathionine. Reaction R13363. No gene is listed for this step.
8) L-Cystathionine => L-Homocysteine. Reaction R01286. No gene is listed for this step.
9) L-Homocysteine => L-Methionine. 5-Methyltetrahydrofolate + L-Homocysteine <=> Tetrahydrofolate + L-Methionine (R00946, EC 2.1.1.13). Catalysed by 5-methyltetrahydrofolate--homocysteine methyltransferase: metH (MFFC18_40470).

Reaction sequence 3 (genes listed for only part of it):
1) L-Methionine => S-Adenosyl-L-methionine. Orthophosphate + Diphosphate + S-Adenosyl-L-methionine <=> ATP + L-Methionine + H2O (R00177, EC 2.5.1.6). Catalysed by S-adenosylmethionine synthetase: metK (MFFC18_38410).
2) S-Adenosyl-L-methionine => S-Adenosyl-L-homocysteine. S-Adenosyl-L-methionine + DNA cytosine <=> S-Adenosyl-L-homocysteine + 5-Methylcytosine in DNA (R04858, EC 2.1.1.37). Catalysed by DNA (cytosine-5)-methyltransferase 1: dcm (MFFC18_51310).
3) S-Adenosyl-L-homocysteine => L-Homocysteine. S-Adenosyl-L-homocysteine + H2O <=> Adenosine + L-Homocysteine (R00192, EC 3.13.2.1). Catalysed by adenosylhomocysteinase: MFFC18_16930.
4) L-Serine + L-Homocysteine => L-Cystathionine. Reaction R01290. No gene is listed for this step.

Further reactions:
S-Adenosylmethioninamine => 5'-Methylthioadenosine. S-Adenosylmethioninamine + Putrescine <=> 5'-Methylthioadenosine + Spermidine (R01920, EC 2.5.1.16). Catalysed by spermidine synthase: speE (MFFC18_19340).
S-Methyl-5-thio-D-ribose 1-phosphate <=> S-Methyl-5-thio-D-ribulose 1-phosphate (R04420, EC 5.3.1.23). Catalysed by methylthioribose-1-phosphate isomerase: mtnA (MFFC18_12200).
S-Methyl-5-thio-D-ribulose 1-phosphate => 2,3-Diketo-5-methylthiopentyl-1-phosphate. S-Methyl-5-thio-D-ribulose 1-phosphate <=> 2,3-Diketo-5-methylthiopentyl-1-phosphate + H2O (R07392, EC 4.2.1.109). Catalysed by methylthioribulose-1-phosphate dehydratase: mtnB (MFFC18_45440).
2,3-Diketo-5-methylthiopentyl-1-phosphate => 1,2-Dihydroxy-5-(methylthio)pent-1-en-3-one. 2,3-Diketo-5-methylthiopentyl-1-phosphate + H2O <=> 1,2-Dihydroxy-5-(methylthio)pent-1-en-3-one + Orthophosphate (R07395, EC 3.1.3.77). Catalysed by enolase-phosphatase E1: mtnC (MFFC18_46630).
1,2-Dihydroxy-5-(methylthio)pent-1-en-3-one => 4-Methylthio-2-oxobutanoic acid. 1,2-Dihydroxy-5-(methylthio)pent-1-en-3-one + Oxygen <=> 4-Methylthio-2-oxobutanoic acid + Formate (R07364, EC 1.13.11.54). Catalysed by 1,2-dihydroxy-3-keto-5-methylthiopentene dioxygenase: mtnD (MFFC18_46610).
Methanethiol => L-Methionine. O-Acetyl-L-homoserine + Methanethiol <=> L-Methionine + Acetate (R00651, EC 2.5.1.49). Catalysed by O-acetylhomoserine (thiol)-lyase: mdeA_1 (MFFC18_11950).
1,2-Dihydroxy-5-(methylthio)pent-1-en-3-one => 3-(Methylthio)propanoate. 1,2-Dihydroxy-5-(methylthio)pent-1-en-3-one + Oxygen <=> 3-(Methylthio)propanoate + Formate + CO (R07363, EC 1.13.11.53). Catalysed by 1,2-dihydroxy-3-keto-5-methylthiopentene dioxygenase: mtnD.
O-Acetyl-L-homoserine => L-Homocysteine. O-Acetyl-L-homoserine + Hydrogen sulfide <=> L-Homocysteine + Acetate (R01287, EC 2.5.1.49). Catalysed by O-acetylhomoserine (thiol)-lyase: mdeA_1.
O-Acetyl-L-homoserine => L-Homocysteine. O-Acetyl-L-homoserine + Thiosulfate + Thioredoxin + H+ <=> L-Homocysteine + Sulfite + Thioredoxin disulfide + Acetate (R02026). Catalysed by cystathionine gamma-synthase: mdeA_2; O-acetylhomoserine (thiol)-lyase: mdeA_1.
O-Acetyl-L-homoserine => L-Cystathionine. O-Acetyl-L-homoserine + L-Cysteine <=> L-Cystathionine + Acetate (R03217, EC 2.5.1.48). Catalysed by cystathionine gamma-synthase: mdeA_2.
O-Succinyl-L-homoserine => 2-Oxobutanoate. O-Succinyl-L-homoserine + H2O <=> 2-Oxobutanoate + Succinate + Ammonia (R00999, EC 2.5.1.48). Catalysed by cystathionine gamma-synthase: mdeA_2.
2-Oxobutanoate <=> (S)-2-Aminobutanoate. (S)-2-Aminobutanoate + 2-Oxoglutarate <=> 2-Oxobutanoate + L-Glutamate (R10991, EC 2.6.1.42). Catalysed by branched-chain amino acid aminotransferase: ilvE (MFFC18_40580).
gamma-L-Glutamyl-L-2-aminobutyrate => Ophthalmate. ATP + gamma-L-Glutamyl-L-2-aminobutyrate + Glycine <=> ADP + Orthophosphate + Ophthalmate (R10994, EC 6.3.2.3). Catalysed by glutathione synthase: gshB_1 (MFFC18_02420), gshB_2 (MFFC18_37020).
O-Succinyl-L-homoserine => L-Homocysteine. O-Succinyl-L-homoserine + Hydrogen sulfide <=> L-Homocysteine + Succinate (R01288, EC 2.5.1.48). Catalysed by cystathionine gamma-synthase: mdeA_2.
3-Sulfino-L-alanine => 3-Sulfinylpyruvate. 3-Sulfino-L-alanine + 2-Oxoglutarate <=> 3-Sulfinylpyruvate + L-Glutamate (R02619, EC 2.6.1.1). Catalysed by aspartate aminotransferase: aspC_1 (MFFC18_15770), MFFC18_42120; aspartate aminotransferase: aspC_2 (MFFC18_15950).
Mercaptopyruvate => Pyruvate. Mercaptopyruvate + Thioredoxin <=> Hydrogen sulfide + Pyruvate + Thioredoxin disulfide (R03105, EC 2.8.1.2). Catalysed by thiosulfate/3-mercaptopyruvate sulfurtransferase: sseA (MFFC18_05170).
L-Cysteine <=> Mercaptopyruvate. L-Cysteine + 2-Oxoglutarate <=> Mercaptopyruvate + Glutamate (R00896, EC 2.6.1.1). Catalysed by aspartate aminotransferase: aspC_1, MFFC18_42120; aspartate aminotransferase: aspC_2.
L-Cysteate <=> 3-Sulfopyruvate. L-Cysteate + 2-Oxoglutarate <=> 3-Sulfopyruvate + L-Glutamate (R02433, EC 2.6.1.1). Catalysed by aspartate aminotransferase: aspC_1, MFFC18_42120; aspartate aminotransferase: aspC_2.
L-Serine => Dehydroalanine. L-Serine <=> Dehydroalanine + H2O (R00590, EC 4.3.1.17). Catalysed by L-serine dehydratase: sdhA (MFFC18_43460), tdcG (MFFC18_51900).
O-Phospho-L-serine <=> 3-Phosphonooxypyruvate. O-Phospho-L-serine + 2-Oxoglutarate <=> 3-Phosphonooxypyruvate + L-Glutamate (R04173, EC 2.6.1.52). Catalysed by phosphoserine aminotransferase: serC (MFFC18_37130).
3-Phosphonooxypyruvate <=> 3-Phospho-D-glycerate. 3-Phospho-D-glycerate + NAD+ <=> 3-Phosphonooxypyruvate + NADH + H+ (R01513, EC 1.1.1.95). Catalysed by D-3-phosphoglycerate dehydrogenase / 2-oxoglutarate reductase: serA_1 (MFFC18_06850), serA_2 (MFFC18_37120).
O-Phospho-L-serine => L-Cysteine. O-Phospho-L-serine + Hydrogen sulfide <=> L-Cysteine + Orthophosphate (R07274, EC 2.5.1.47). Catalysed by cysteine synthase: cysK1_2, cysK1_1.
O-Acetyl-L-serine => S-Sulfo-L-cysteine. O-Acetyl-L-serine + Thiosulfate <=> S-Sulfo-L-cysteine + Acetate (R03132, EC 2.5.1.144). Catalysed by S-sulfo-L-cysteine synthase (O-acetyl-L-serine-dependent): cysM (MFFC18_48310).
(2R)-3-Sulfolactate <=> 3-Sulfopyruvate. (2R)-3-Sulfolactate + NAD+ <=> 3-Sulfopyruvate + NADH + H+ (R07136, EC 1.1.1.37). Catalysed by malate dehydrogenase: mdh (MFFC18_44480).

This pathway is Cysteine and methionine metabolism - Mariniblastus fucicola.
KEGG pathway mff00270
Class: Metabolism > Amino acid metabolism

Cysteine and methionine are sulfur-containing amino acids. Cysteine is synthesized from serine through different pathways in different organism groups. In bacteria and plants, cysteine is converted from serine (via acetylserine) by transfer of hydrogen sulfide. In animals, methionine-derived homocysteine is used as sulfur source and its condensation product with serine (cystathionine) is converted to cysteine. Cysteine is metabolized to pyruvate in multiple routes. Methionine is an essential amino acid, which animals cannot synthesize. In bacteria and plants, methionine is synthesized from aspartate. S-Adenosylmethionine (SAM), synthesized from methionine and ATP, is a methyl group donor in many important transfer reactions including DNA methylation for regulation of gene expression. SAM may also be used to regenerate methionine in the methionine salvage pathway.

Modules complete in this genome:
Cysteine biosynthesis, serine => cysteine (M00021)
